A KEGG organism pathway
Organism: Oceanobacillus jeddahense (Prokaryotes > Bacteria > Bacilli > Oceanobacillus)
The steps and any description are KEGG's general ones. This genome's genes are matched to them by orthology.
Only part of this genome's gene assignments is listed here.

Reaction sequence 1 (genes listed for only part of it)
1. L-Aspartate => 4-Phospho-L-aspartate. ATP + L-Aspartate <=> ADP + 4-Phospho-L-aspartate (R00480, EC 2.7.2.4). Catalysed by aspartate kinase: NP439_12435, dapG (NP439_15690).
2. 4-Phospho-L-aspartate => L-Aspartate 4-semialdehyde. L-Aspartate 4-semialdehyde + Orthophosphate + NADP+ <=> 4-Phospho-L-aspartate + NADPH + H+ (R02291, EC 1.2.1.11). Catalysed by aspartate-semialdehyde dehydrogenase: NP439_15695.
3. L-Aspartate 4-semialdehyde => (2S,4S)-4-Hydroxy-2,3,4,5-tetrahydrodipicolinate. L-Aspartate 4-semialdehyde + Pyruvate <=> (2S,4S)-4-Hydroxy-2,3,4,5-tetrahydrodipicolinate + H2O (R10147, EC 4.3.3.7). Catalysed by 4-hydroxy-tetrahydrodipicolinate synthase: NP439_02255, NP439_02275, dapA (NP439_14435), dapA (NP439_23580).
4. (2S,4S)-4-Hydroxy-2,3,4,5-tetrahydrodipicolinate => 2,3,4,5-Tetrahydrodipicolinate. 2,3,4,5-Tetrahydrodipicolinate + NAD+ + H2O <=> (2S,4S)-4-Hydroxy-2,3,4,5-tetrahydrodipicolinate + NADH + H+ (R04198, EC 1.17.1.8). Catalysed by 4-hydroxy-tetrahydrodipicolinate reductase: dapB (NP439_12940). Alternatively: 2,3,4,5-Tetrahydrodipicolinate + NADP+ + H2O <=> (2S,4S)-4-Hydroxy-2,3,4,5-tetrahydrodipicolinate + NADPH + H+ (R04199, EC 1.17.1.8). Catalysed by 4-hydroxy-tetrahydrodipicolinate reductase: dapB.
5. 2,3,4,5-Tetrahydrodipicolinate => N-Acetyl-L-2-amino-6-oxopimelate. 2,3,4,5-Tetrahydrodipicolinate + Acetyl-CoA + H2O <=> N-Acetyl-L-2-amino-6-oxopimelate + CoA (R04364, EC 2.3.1.89). Catalysed by tetrahydrodipicolinate N-acetyltransferase: dapD (NP439_16735).
6. N-Acetyl-L-2-amino-6-oxopimelate => N6-Acetyl-LL-2,6-diaminoheptanedioate. Reaction R04467.
7. N6-Acetyl-LL-2,6-diaminoheptanedioate <=> LL-2,6-Diaminoheptanedioate. N6-Acetyl-LL-2,6-diaminoheptanedioate + H2O <=> Acetate + LL-2,6-Diaminoheptanedioate (R02733, EC 3.5.1.47). Catalysed by N-acetyldiaminopimelate deacetylase: NP439_16730.
8. LL-2,6-Diaminoheptanedioate <=> meso-2,6-Diaminoheptanedioate (R02735, EC 5.1.1.7). Catalysed by diaminopimelate epimerase: dapF (NP439_18020).
9. meso-2,6-Diaminoheptanedioate => L-Lysine. meso-2,6-Diaminoheptanedioate <=> L-Lysine + CO2 (R00451, EC 4.1.1.20). Catalysed by diaminopimelate decarboxylase: lysA (NP439_12620).

Further reactions
* N-Succinyl-2-L-amino-6-oxoheptanedioate <=> N-Succinyl-LL-2,6-diaminoheptanedioate. N-Succinyl-LL-2,6-diaminoheptanedioate + 2-Oxoglutarate <=> N-Succinyl-2-L-amino-6-oxoheptanedioate + L-Glutamate (R04475, EC 2.6.1.17). Catalysed by acetylornithine/N-succinyldiaminopimelate aminotransferase: NP439_10890.
* 2,3,4,5-Tetrahydrodipicolinate <=> LL-2,6-Diaminoheptanedioate. LL-2,6-Diaminoheptanedioate + 2-Oxoglutarate <=> 2,3,4,5-Tetrahydrodipicolinate + L-Glutamate + H2O (R07613, EC 2.6.1.83). Catalysed by LL-diaminopimelate aminotransferase: NP439_04140.
* meso-2,6-Diaminoheptanedioate => UDP-N-acetylmuramoyl-L-alanyl-gamma-D-glutamyl-meso-2,6-diaminopimelate. ATP + UDP-N-acetylmuramoyl-L-alanyl-D-glutamate + meso-2,6-Diaminoheptanedioate <=> ADP + Orthophosphate + UDP-N-acetylmuramoyl-L-alanyl-gamma-D-glutamyl-meso-2,6-diaminopimelate (R02788, EC 6.3.2.13). Catalysed by UDP-N-acetylmuramoyl-L-alanyl-D-glutamate--2,6-diaminopimelate ligase: NP439_16430.
* UDP-N-acetylmuramoyl-L-alanyl-gamma-D-glutamyl-meso-2,6-diaminopimelate => UDP-N-acetylmuramoyl-L-alanyl-D-glutamyl-6-carboxy-L-lysyl-D-alanyl-D-alanine. ATP + UDP-N-acetylmuramoyl-L-alanyl-gamma-D-glutamyl-meso-2,6-diaminopimelate + D-Alanyl-D-alanine <=> ADP + Orthophosphate + UDP-N-acetylmuramoyl-L-alanyl-D-glutamyl-6-carboxy-L-lysyl-D-alanyl-D-alanine (R04617, EC 6.3.2.10). Catalysed by UDP-N-acetylmuramoyl-tripeptide--D-alanyl-D-alanine ligase: NP439_16425.
* L-Homoserine <=> L-Aspartate 4-semialdehyde. L-Homoserine + NAD+ <=> L-Aspartate 4-semialdehyde + NADH + H+ (R01773, EC 1.1.1.3). Catalysed by homoserine dehydrogenase: NP439_04700.
* L-Homoserine <=> L-Aspartate 4-semialdehyde. L-Homoserine + NADP+ <=> L-Aspartate 4-semialdehyde + NADPH + H+ (R01775, EC 1.1.1.3). Catalysed by homoserine dehydrogenase: NP439_04700.

The pathway described above: Lysine biosynthesis - Oceanobacillus jeddahense
KEGG pathway ojd00300
Class: Metabolism > Amino acid metabolism

Modules complete in this genome
* Lysine biosynthesis, DAP aminotransferase pathway, aspartate => lysine (M00527)
* Lysine biosynthesis, acetyl-DAP pathway, aspartate => lysine (M00525)
